L-methionine biosynthesis via salvage pathway in Cytobacillus dafuensis

Class: Amino-acid biosynthesis. Proteins placed by automatic annotation (unreviewed entries).

Sub-pathway: S-methyl-5-thio-alpha-D-ribose 1-phosphate from S-methyl-5'-thioadenosine (hydrolase route)
Step 1 of 2: adenosylhomocysteine nucleosidase (EC 3.2.2.9); methylthioadenosine nucleosidase (EC 3.2.2.16). Genes: mtnN (FSZ17_16505, A0A5B8Z8W8)
  S-methyl-5'-thioadenosine + H2O = 5-(methylsulfanyl)-D-ribose + adenine [RHEA:13617]
  5'-deoxyadenosine + H2O = 5-deoxy-D-ribose + adenine [RHEA:29859]
  S-adenosyl-L-homocysteine + H2O = S-(5-deoxy-D-ribos-5-yl)-L-homocysteine + adenine [RHEA:17805]

Sub-pathway: L-methionine from S-methyl-5-thio-alpha-D-ribose 1-phosphate
Step 1 of 6: S-methyl-5-thioribose-1-phosphate isomerase (EC 5.3.1.23). Genes: mtnA (FSZ17_13245, A0A5B8Z4U2)
  5-(methylsulfanyl)-alpha-D-ribose 1-phosphate = 5-(methylsulfanyl)-D-ribulose 1-phosphate [RHEA:19989]
